Pathway: Pathways in cancer - Marmota marmota marmota (Alpine marmot) (part 2 of 2)
KEGG pathway mmma05200
Organism: Marmota marmota marmota (Alpine marmot) (Eukaryotes > Animals > Mammals > Rodents)
Derived from the reference map by orthology, which does not show that the pathway is active here.

[Genes]
Ednrb (107153782): endothelin receptor type B [K04198]
107148216: guanine nucleotide-binding protein G(q) subunit alpha [K04634]
Gna11 (107157430): guanine nucleotide-binding protein subunit alpha-11 [K04635]
Plcb3 (107135966): 1-phosphatidylinositol 4,5-bisphosphate phosphodiesterase beta-3 isoform X1 [K05858; EC 3.1.4.11]
Plcb2 (107138232): 1-phosphatidylinositol 4,5-bisphosphate phosphodiesterase beta-2 isoform X1 [K05858; EC 3.1.4.11]
107145524: 1-phosphatidylinositol 4,5-bisphosphate phosphodiesterase beta-4 isoform X3 [K05858; EC 3.1.4.11]
Plcb1 (107145453): 1-phosphatidylinositol 4,5-bisphosphate phosphodiesterase beta-1 [K05858; EC 3.1.4.11]
Prkca (107158309): protein kinase C alpha type [K02677; EC 2.7.11.13]
Prkcb (107146552): protein kinase C beta type isoform X1 [K19662; EC 2.7.11.13]
Prkcg (107158898): protein kinase C gamma type [K19663; EC 2.7.11.13]
Il2 (107136571): interleukin-2 [K05429]
Il3 (107147998): interleukin-3 [K04736]
Il4 (107148001): interleukin-4 [K05430]
Il5 (107148178): interleukin-5 [K05428]
Il6 (107146026): interleukin-6 [K05405]
Il7 (107142463): interleukin-7 isoform X2 [K05431]
Il12a (107143551): interleukin-12 subunit alpha [K05406]
Il12b (107148164): interleukin-12 subunit beta [K05425]
Il13 (107148000): interleukin-13 [K05435]
Il15 (107141230): interleukin-15 [K05433]
Il23a (107139832): interleukin-23 subunit alpha [K05426]
Epo (107146608): erythropoietin [K05437]
107134700: interferon alpha-5-like [K05414]
107147930: interferon alpha-5-like [K05414]
107135123: interferon alpha-13-like [K05414]
107156481: interferon alpha-5-like [K05414]
107156482: interferon alpha-5-like [K05414]
107156485: interferon alpha-5-like [K05414]
107156486: interferon alpha-5-like [K05414]
107156487: interferon alpha-5-like [K05414]
107156488: interferon alpha-5-like [K05414]
Ifng (107140076): interferon gamma [K04687]
Il2ra (107150214): interleukin-2 receptor subunit alpha [K05068]
Il2rb (107139886): interleukin-2 receptor subunit beta isoform X2 [K05069]
Il2rg (107155679): cytokine receptor common subunit gamma [K05070]
Il4r (107146879): LOW QUALITY PROTEIN: interleukin-4 receptor subunit alpha [K05071]
107139666: cytokine receptor common subunit beta-like [K04738]
107139667: cytokine receptor common subunit beta-like [K04738]
Il5ra (107150173): interleukin-5 receptor subunit alpha [K05067]
Il6r (107156605): interleukin-6 receptor subunit alpha [K05055]
Il6st (107151880): interleukin-6 receptor subunit beta [K05060]
Il7r (107151121): LOW QUALITY PROTEIN: interleukin-7 receptor subunit alpha [K05072]
Il12rb1 (107145059): interleukin-12 receptor subunit beta-1 [K05063]
Il12rb2 (107141672): interleukin-12 receptor subunit beta-2 isoform X2 [K05064]
Il13ra1 (107153005): interleukin-13 receptor subunit alpha-1 [K05076]
Il15ra (107150213): interleukin-15 receptor subunit alpha isoform X1 [K05074]
Il23r (107141420): interleukin-23 receptor isoform X1 [K05065]
Epor (107145210): erythropoietin receptor [K05079]
Ifnar1 (107136440): interferon alpha/beta receptor 1 isoform X1 [K05130]
Ifnar2 (107136438): interferon alpha/beta receptor 2 isoform X1 [K05131]
Ifngr1 (107155664): interferon gamma receptor 1 isoform X1 [K05132]
Ifngr2 (107136144): interferon gamma receptor 2 [K05133]
Eml4 (107137329): echinoderm microtubule-associated protein-like 4 isoform X2 [K15420]
Alk (107137383): ALK tyrosine kinase receptor [K05119; EC 2.7.10.1]
Rasgrp1 (107138242): RAS guanyl-releasing protein 1 isoform X1 [K04350]
Rasgrp2 (107135982): RAS guanyl-releasing protein 2 isoform X1 [K12361]
Rasgrp3 (107137363): ras guanyl-releasing protein 3 isoform X1 [K12362]
Rasgrp4 (107151494): RAS guanyl-releasing protein 4 [K12363]
Jak1 (107141689): tyrosine-protein kinase JAK1 isoform X1 [K11217; EC 2.7.10.2]
Jak2 (107148240): tyrosine-protein kinase JAK2 isoform X1 [K04447; EC 2.7.10.2]
Jak3 (107145057): tyrosine-protein kinase JAK3 isoform X1 [K11218; EC 2.7.10.2]
Stat3 (107150570): signal transducer and activator of transcription 3 isoform X1 [K04692]
Stat1 (107138551): signal transducer and activator of transcription 1-alpha/beta isoform X1 [K11220]
Stat2 (107140168): signal transducer and activator of transcription 2 isoform X1 [K11221]
Stat4 (107138552): signal transducer and activator of transcription 4 [K11222]
Stat6 (107140146): signal transducer and activator of transcription 6 isoform X1 [K11225]
Vegfa (107143955): vascular endothelial growth factor A isoform X1 [K05448]
Vegfb (107135964): vascular endothelial growth factor B isoform X2 [K16858]
Pgf (107149280): placenta growth factor isoform X1 [K16859]
Vegfc (107142701): vascular endothelial growth factor C [K05449]
Vegfd (107144245): vascular endothelial growth factor D [K05449]
Tgfa (107137192): protransforming growth factor alpha isoform X1 [K08774]
Egf (107141390): LOW QUALITY PROTEIN: pro-epidermal growth factor [K04357]
Egfr (107146095): epidermal growth factor receptor isoform X1 [K04361; EC 2.7.10.1]
Erbb2 (107160020): receptor tyrosine-protein kinase erbB-2 [K05083; EC 2.7.10.1]
Pdgfa (107155905): platelet-derived growth factor subunit A [K04359]
Pdgfra (107139238): platelet-derived growth factor receptor alpha [K04363; EC 2.7.10.1]
Pdgfrb (107154281): platelet-derived growth factor receptor beta [K05089; EC 2.7.10.1]
Igf1 (107139962): insulin-like growth factor I isoform X1 [K05459]
Igf2 (107157065): insulin-like growth factor II isoform X1 [K13769]
Igf1r (107148359): insulin-like growth factor 1 receptor [K05087; EC 2.7.10.1]
Kitlg (107139702): kit ligand isoform X1 [K05461]
Kit (107139239): mast/stem cell growth factor receptor Kit isoform X8 [K05091; EC 2.7.10.1]
Flt3lg (107151249): fms-related tyrosine kinase 3 ligand isoform X3 [K05454]
Flt3 (107140769): receptor-type tyrosine-protein kinase FLT3 [K05092; EC 2.7.10.1]
Hgf (107144587): hepatocyte growth factor isoform X1 [K05460]
Met (107144489): hepatocyte growth factor receptor isoform X1 [K05099; EC 2.7.10.1]
Fgf1 (107142266): fibroblast growth factor 1 isoform X2 [K18496]
Fgf20 (107142609): fibroblast growth factor 20 [K04358]
Fgf8 (107149993): fibroblast growth factor 8 [K04358]
Fgf7 (107138118): fibroblast growth factor 7 [K04358]
Fgf18 (107147961): fibroblast growth factor 18 [K04358]
Fgf16 (107159277): fibroblast growth factor 16 [K04358]
Fgf10 (107151908): fibroblast growth factor 10 [K04358]
Fgf5 (107153651): fibroblast growth factor 5 isoform X1 [K04358]
107142234: fibroblast growth factor 4-like [K04358]
Fgf17 (107153940): fibroblast growth factor 17 isoform X1 [K04358]
Fgf6 (107154986): fibroblast growth factor 6 [K04358]
Fgf3 (107156889): fibroblast growth factor 3 [K04358]
Fgf4 (107156928): fibroblast growth factor 4 [K04358]
Fgf22 (107157551): fibroblast growth factor 22 isoform X1 [K04358]
Fgf19 (107156888): fibroblast growth factor 19 [K22603]
Fgf21 (107151276): fibroblast growth factor 21 [K22429]
107161066: fibroblast growth factor 23-like [K22428]
Fgf23 (107154988): fibroblast growth factor 23 [K22428]
Fgfr1 (107155394): fibroblast growth factor receptor 1 isoform X2 [K04362; EC 2.7.10.1]
Fgfr2 (107152829): fibroblast growth factor receptor 2 isoform X1 [K05093; EC 2.7.10.1]
Fgfr3 (107139080): fibroblast growth factor receptor 3 isoform X2 [K05094; EC 2.7.10.1]
Fgfr4 (107144715): fibroblast growth factor receptor 4 [K05095; EC 2.7.10.1]
Grb2 (107157785): growth factor receptor-bound protein 2 [K04364]
Sos1 (107137015): son of sevenless homolog 1 [K03099]
Sos2 (107143517): son of sevenless homolog 2 [K03099]
Hras (107157108): GTPase HRas isoform X1 [K02833]
Kras (107152729): GTPase KRas isoform X1 [K07827]
Nras (107156178): GTPase NRas [K07828]
Araf (107144326): serine/threonine-protein kinase A-Raf isoform X1 [K08845; EC 2.7.11.1]
Braf (107149118): serine/threonine-protein kinase B-raf isoform X7 [K04365; EC 2.7.11.1]
Raf1 (107150090): RAF proto-oncogene serine/threonine-protein kinase isoform X2 [K04366; EC 2.7.11.1]
Map2k1 (107138000): dual specificity mitogen-activated protein kinase kinase 1 isoform X1 [K04368; EC 2.7.12.2]
Map2k2 (107157283): dual specificity mitogen-activated protein kinase kinase 2 [K04369; EC 2.7.12.2]
Mapk3 (107146562): mitogen-activated protein kinase 3 [K04371; EC 2.7.11.24]
Mapk1 (107154676): mitogen-activated protein kinase 1 [K04371; EC 2.7.11.24]
Jun (107141712): transcription factor Jun [K04448]
Fos (107149351): protein c-Fos [K04379]
Ets1 (107153508): protein C-ets-1 isoform X4 [K02678]
Mmp1 (107145904): interstitial collagenase [K01388; EC 3.4.24.7]
Mmp2 (107144864): 72 kDa type IV collagenase [K01398; EC 3.4.24.24]
Mmp9 (107136735): matrix metalloproteinase-9 [K01403; EC 3.4.24.35]
Cxcl8 (107158812): interleukin-8 [K10030]
125611315: C-X-C motif chemokine 15-like [K10030]
Cdk4 (107140113): cyclin-dependent kinase 4 [K02089; EC 2.7.11.22]
Rps6ka5 (107149869): ribosomal protein S6 kinase alpha-5 isoform X1 [K04445; EC 2.7.11.1]
Ret (107153442): proto-oncogene tyrosine-protein kinase receptor Ret isoform X1 [K05126; EC 2.7.10.1]
Ccdc6 (107158203): coiled-coil domain-containing protein 6 [K09288]
Ncoa4 (107153357): nuclear receptor coactivator 4 isoform X1 [K09289]
Ntrk1 (107156672): high affinity nerve growth factor receptor [K03176; EC 2.7.10.1]
107141701: LOW QUALITY PROTEIN: tropomyosin alpha-3 chain-like [K09290]
107141896: LOW QUALITY PROTEIN: tropomyosin alpha-3 chain-like [K09290]
Tpm3 (107156756): tropomyosin alpha-3 chain isoform X5 [K09290]
Tpr (107147297): nucleoprotein TPR isoform X1 [K09291]
Tfg (107136358): protein TFG isoform X1 [K09292]
Rassf1 (107143448): ras association domain-containing protein 1 isoform X2 [K09850]
Rassf5 (107140609): ras association domain-containing protein 5 isoform X1 [K08015]
Stk4 (107136512): serine/threonine-protein kinase 4 isoform X1 [K04411]
Dapk2 (107138032): death-associated protein kinase 2 isoform X1 [K08803; EC 2.7.11.1]
Dapk3 (107157443): death-associated protein kinase 3 [K08803; EC 2.7.11.1]
107154852: LOW QUALITY PROTEIN: death-associated protein kinase 1 [K08803; EC 2.7.11.1]
Plcg1 (107138082): 1-phosphatidylinositol 4,5-bisphosphate phosphodiesterase gamma-1 [K01116; EC 3.1.4.11]
Plcg2 (107150868): 1-phosphatidylinositol 4,5-bisphosphate phosphodiesterase gamma-2 isoform X2 [K05859; EC 3.1.4.11]
Elk1 (107144330): ETS domain-containing protein Elk-1 [K04375]
Calm2 (107137302): calmodulin-2 isoform X1 [K02183]
Calm1 (107149860): calmodulin-1 [K02183]
107150315: calmodulin-like [K02183]
107150317: calmodulin-like protein 3 [K02183]
Calm3 (107151326): calmodulin-3 [K02183]
Calml4 (107137985): LOW QUALITY PROTEIN: calmodulin-like protein 4 [K02183]
107153315: calmodulin-like [K02183]
Calml6 (107155450): calmodulin-like protein 6 [K02183]
Camk2d (107141405): calcium/calmodulin-dependent protein kinase type II subunit delta isoform X9 [K04515; EC 2.7.11.17]
Camk2a (107142680): calcium/calmodulin-dependent protein kinase type II subunit alpha isoform X1 [K04515; EC 2.7.11.17]
Camk2b (107146068): calcium/calmodulin-dependent protein kinase type II subunit beta isoform X1 [K04515; EC 2.7.11.17]
Camk2g (107158156): calcium/calmodulin-dependent protein kinase type II subunit gamma isoform X1 [K04515; EC 2.7.11.17]
Ralgds (107151971): ral guanine nucleotide dissociation stimulator isoform X6 [K08732]
Rala (107146193): ras-related protein Ral-A isoform X2 [K07834]
Ralb (107155719): ras-related protein Ral-B [K07835]
Ralbp1 (107159444): ralA-binding protein 1 [K08773]
Cdc42 (107142153): cell division control protein 42 homolog isoform X2 [K04393]
Rac1 (107155970): ras-related C3 botulinum toxin substrate 1 isoform X2 [K04392]
Rac3 (107157825): ras-related C3 botulinum toxin substrate 3 [K07861]
Pld1 (107149483): phospholipase D1 isoform X1 [K01115; EC 3.1.4.4]
Pld2 (107159403): phospholipase D2 isoform X1 [K01115; EC 3.1.4.4]
Mapk9 (107159793): mitogen-activated protein kinase 9 isoform X1 [K04440; EC 2.7.11.24]
Mapk8 (107153372): mitogen-activated protein kinase 8 isoform X1 [K04440; EC 2.7.11.24]
Mapk10 (107153644): mitogen-activated protein kinase 10 isoform X1 [K04440; EC 2.7.11.24]
107144171: LOW QUALITY PROTEIN: mitogen-activated protein kinase 8-like [K04440; EC 2.7.11.24]
Pax8 (107154039): paired box protein Pax-8 isoform X1 [K09293]
Pparg (107150087): peroxisome proliferator-activated receptor gamma isoform X2 [K08530]
Rxra (107159163): retinoic acid receptor RXR-alpha isoform X1 [K08524]
Rxrb (107143792): LOW QUALITY PROTEIN: retinoic acid receptor RXR-beta [K08525]
Rxrg (107147439): retinoic acid receptor RXR-gamma isoform X3 [K08526]
Rarb (107145546): retinoic acid receptor beta isoform X2 [K08528]
Esr1 (107156275): estrogen receptor isoform X1 [K08550]
Esr2 (107145990): estrogen receptor beta isoform X1 [K08551]
Ncoa1 (107137457): nuclear receptor coactivator 1 isoform X4 [K09101; EC 2.3.1.48]
Ncoa3 (107136340): nuclear receptor coactivator 3 isoform X2 [K11256; EC 2.3.1.48]
Sp1 (107148811): transcription factor Sp1 isoform X1 [K04684]
Ppard (107143827): peroxisome proliferator-activated receptor delta isoform X1 [K04504]
Jup (107150587): junction plakoglobin [K10056]
Zbtb16 (107145845): zinc finger and BTB domain-containing protein 16 isoform X1 [K10055]
Rara (107150624): retinoic acid receptor alpha isoform X1 [K08527]
Ccna2 (107136738): cyclin-A2 isoform X1 [K06627]
Ccna1 (107140851): cyclin-A1 [K06627]
Pml (107137956): protein PML isoform X1 [K10054; EC 2.3.2.-]
Runx1 (107136457): runt-related transcription factor 1 isoform X2 [K08367]
Runx1t1 (107142496): LOW QUALITY PROTEIN: protein CBFA2T1 [K10053]
Spi1 (107135812): transcription factor PU.1 isoform X1 [K09438]
107160206: granulocyte-macrophage colony-stimulating factor receptor subunit alpha [K05066]
107160207: granulocyte-macrophage colony-stimulating factor receptor subunit alpha-like isoform X1 [K05066]
Csf3r (107141944): granulocyte colony-stimulating factor receptor isoform X1 [K05061]
Csf1r (107142656): macrophage colony-stimulating factor 1 receptor isoform X1 [K05090; EC 2.7.10.1]
107147876: cyclin-dependent kinase 4 inhibitor B-like [K06621]
E2f1 (107140105): transcription factor E2F1 [K17454]
E2f2 (107141554): transcription factor E2F2 isoform X1 [K09389]
E2f3 (107149286): transcription factor E2F3 [K06620]
Max (107143410): protein max isoform X1 [K04453]
Zbtb17 (107142205): zinc finger and BTB domain-containing protein 17 isoform X1 [K10500]
107147875: cyclin-dependent kinase inhibitor 2A-like [K04685]
Cdk6 (107160066): cyclin-dependent kinase 6 [K02091; EC 2.7.11.22]
Ccnd2 (107154990): G1/S-specific cyclin-D2 [K10151]
Ccnd3 (107143908): G1/S-specific cyclin-D3 isoform X2 [K10152]
107137090: cyclin-dependent kinases regulatory subunit 2 [K02219]
125612843: LOW QUALITY PROTEIN: cyclin-dependent kinases regulatory subunit 2-like [K02219]
Cks1b (107156738): cyclin-dependent kinases regulatory subunit 1 [K02219]
Cks2 (107157611): cyclin-dependent kinases regulatory subunit 2 [K02219]
107138192: S-phase kinase-associated protein 1-like isoform X2 [K03094]
Skp1 (107148129): S-phase kinase-associated protein 1 isoform X2 [K03094]
Cul1 (107148972): cullin-1 [K03347]
Rbx1 (107155854): E3 ubiquitin-protein ligase RBX1 isoform X1 [K03868; EC 2.3.2.32]
Skp2 (107151118): S-phase kinase-associated protein 2 isoform X2 [K03875]
Cdk2 (107140193): cyclin-dependent kinase 2 isoform X1 [K02206; EC 2.7.11.22]
Ccne1 (107151531): G1/S-specific cyclin-E1 isoform X2 [K06626]
Ccne2 (107142513): G1/S-specific cyclin-E2 isoform X1 [K06626]
Rb1 (107141039): retinoblastoma-associated protein isoform X2 [K06618]
Gadd45a (107146405): growth arrest and DNA damage-inducible protein GADD45 alpha [K04402]
Gadd45b (107157267): growth arrest and DNA damage-inducible protein GADD45 beta [K04402]
Gadd45g (107157608): growth arrest and DNA damage-inducible protein GADD45 gamma [K04402]
Bax (107151268): apoptosis regulator BAX isoform X1 [K02159]
Bak1 (107143808): bcl-2 homologous antagonist/killer [K14021]
Ddb2 (107135807): DNA damage-binding protein 2 isoform X1 [K10140]
Polk (107152268): DNA polymerase kappa isoform X1 [K03511; EC 2.7.7.7]
Tert (107146303): telomerase reverse transcriptase [K11126; EC 2.7.7.49]
Mitf (107150120): microphthalmia-associated transcription factor isoform X3 [K09455]
Tgfb1 (107151630): transforming growth factor beta-1 proprotein [K13375]
Tgfb2 (107140543): transforming growth factor beta-2 proprotein isoform X2 [K13376]
Tgfb3 (107149439): transforming growth factor beta-3 proprotein [K13377]
Tgfbr1 (107147762): TGF-beta receptor type-1 isoform X2 [K04674; EC 2.7.11.30]
Tgfbr2 (107145534): TGF-beta receptor type-2 isoform X1 [K04388; EC 2.7.11.30]
Smad2 (107139517): mothers against decapentaplegic homolog 2 isoform X1 [K04500]
Smad3 (107137992): mothers against decapentaplegic homolog 3 isoform X2 [K23605]
Smad4 (107139501): mothers against decapentaplegic homolog 4 isoform X1 [K04501]
Mecom (107149498): histone-lysine N-methyltransferase MECOM isoform X15 [K04462; EC 2.1.1.367]
Ctbp1 (107139072): C-terminal-binding protein 1 isoform X1 [K04496; EC 1.1.1.428]
107147213: C-terminal-binding protein 2-like [K04496; EC 1.1.1.428]
Ctbp2 (107152857): C-terminal-binding protein 2 isoform X1 [K04496; EC 1.1.1.428]
Hdac1 (107142001): histone deacetylase 1 [K06067; EC 3.5.1.98]
Hdac2 (107154686): histone deacetylase 2 [K06067; EC 3.5.1.98]
Mlh1 (107145509): DNA mismatch repair protein Mlh1 isoform X1 [K08734]
Msh2 (107137005): DNA mismatch repair protein Msh2 [K08735]
Msh3 (107152325): DNA mismatch repair protein Msh3 isoform X1 [K08736]
Msh6 (107137298): DNA mismatch repair protein Msh6 isoform X1 [K08737]
Brca2 (107140779): breast cancer type 2 susceptibility protein isoform X1 [K08775]
Rad51 (107138223): DNA repair protein RAD51 homolog 1 [K04482]
Faslg (107147374): tumor necrosis factor ligand superfamily member 6 [K04389]
Fas (107153328): tumor necrosis factor receptor superfamily member 6 [K04390]
Fadd (107157044): FAS-associated death domain protein [K02373]
Casp8 (107138607): caspase-8 isoform X1 [K04398; EC 3.4.22.61]
Bid (107155037): BH3-interacting domain death agonist isoform X1 [K04726]
Pmaip1 (125617707): phorbol-12-myristate-13-acetate-induced protein 1 [K10131]
Bcl2l11 (107154151): bcl-2-like protein 11 isoform X1 [K16341]
107146118: cytochrome c [K08738]
125618140: cytochrome c [K08738]
107161017: cytochrome c [K08738]
107149067: cytochrome c [K08738]
107135575: cytochrome c [K08738]
107151095: cytochrome c [K08738]
107136200: cytochrome c [K08738]
Apaf1 (107139684): LOW QUALITY PROTEIN: apoptotic protease-activating factor 1 [K02084]
Casp7 (107149904): caspase-7 isoform X3 [K04397; EC 3.4.22.60]
Keap1 (107145182): kelch-like ECH-associated protein 1 isoform X1 [K10456]
Nfe2l2 (107136946): nuclear factor erythroid 2-related factor 2 isoform X2 [K05638]
Hmox1 (107139907): heme oxygenase 1 [K00510; EC 1.14.14.18]
107148343: LOW QUALITY PROTEIN: heme oxygenase 1-like [K00510; EC 1.14.14.18]
107159569: heme oxygenase 1-like [K00510; EC 1.14.14.18]
107151923: LOW QUALITY PROTEIN: heme oxygenase 1-like [K00510; EC 1.14.14.18]
Nqo1 (107150944): NAD(P)H dehydrogenase [quinone] 1 [K00355; EC 1.6.5.2]
Mgst2 (107136669): microsomal glutathione S-transferase 2 isoform X1 [K00799; EC 2.5.1.18]
Gsto1 (107149868): glutathione S-transferase omega-1 isoform X1 [K00799; EC 2.5.1.18]
Gsto2 (107149870): glutathione S-transferase omega-2 [K00799; EC 2.5.1.18]
107143994: glutathione S-transferase A3-like isoform X1 [K00799; EC 2.5.1.18]
107143996: glutathione S-transferase alpha-3 [K00799; EC 2.5.1.18]
107143997: glutathione S-transferase alpha-3-like [K00799; EC 2.5.1.18]
107143998: glutathione S-transferase alpha-3-like isoform X3 [K00799; EC 2.5.1.18]
107144001: glutathione S-transferase alpha-3-like [K00799; EC 2.5.1.18]
107144002: glutathione S-transferase A1 [K00799; EC 2.5.1.18]
107144003: glutathione S-transferase A4 [K00799; EC 2.5.1.18]
107144096: glutathione S-transferase-like isoform X1 [K00799; EC 2.5.1.18]
Mgst3 (107147437): microsomal glutathione S-transferase 3 [K00799; EC 2.5.1.18]
Gstm3 (107158574): glutathione S-transferase Mu 3 isoform X3 [K00799; EC 2.5.1.18]
107158576: glutathione S-transferase Mu 1 isoform X1 [K00799; EC 2.5.1.18]
107158579: glutathione S-transferase Mu 2 [K00799; EC 2.5.1.18]
Gstm4 (107158580): glutathione S-transferase Mu 4 isoform X2 [K00799; EC 2.5.1.18]
Mgst1 (107152703): microsomal glutathione S-transferase 1 [K00799; EC 2.5.1.18]
107154533: glutathione S-transferase theta-4 [K00799; EC 2.5.1.18]
107154664: glutathione S-transferase theta-3 [K00799; EC 2.5.1.18]
107154665: glutathione S-transferase theta-1 isoform X1 [K00799; EC 2.5.1.18]
107154666: glutathione S-transferase theta-2B-like isoform X1 [K00799; EC 2.5.1.18]
Gstp1 (107157012): glutathione S-transferase P isoform X1 [K23790; EC 2.5.1.18]
Txnrd1 (107139944): thioredoxin reductase 1, cytoplasmic isoform X2 [K22182; EC 1.8.1.9]
Txnrd3 (107160100): thioredoxin reductase 3 [K22182; EC 1.8.1.9]
Txnrd2 (107154726): thioredoxin reductase 2, mitochondrial isoform X5 [K22182; EC 1.8.1.9]
Vhl (107150134): von Hippel-Lindau disease tumor suppressor [K03871]
Eloc (107142450): elongin-C [K03872]
107137283: elongin-C [K03872]
107159622: elongin-C [K03872]
107152958: elongin-C-like [K03872]
Cul2 (107140410): cullin-2 isoform X1 [K03870]
Egln2 (107151442): prolyl hydroxylase EGLN2 isoform X1 [K09592; EC 1.14.11.29]
Egln3 (107147239): prolyl hydroxylase EGLN3 [K09592; EC 1.14.11.29]
Fh (107140458): fumarate hydratase, mitochondrial [K01679; EC 4.2.1.2]
Hif1a (107145894): hypoxia-inducible factor 1-alpha isoform X1 [K08268]
Epas1 (107137310): endothelial PAS domain-containing protein 1 isoform X2 [K09095]
Arnt (107156832): aryl hydrocarbon receptor nuclear translocator isoform X1 [K09097]
Arnt2 (107148324): aryl hydrocarbon receptor nuclear translocator 2 isoform X7 [K15589]
Crebbp (107146666): CREB-binding protein isoform X1 [K04498; EC 2.3.1.48]
Ep300 (107155853): histone acetyltransferase p300 isoform X1 [K04498; EC 2.3.1.48]
Slc2a1 (107141876): solute carrier family 2, facilitated glucose transporter member 1 [K07299]
Jag1 (107140005): protein jagged-1 isoform X1 [K06052]
Jag2 (107144970): protein jagged-2 [K21635]
Dll4 (107138211): delta-like protein 4 [K06051]
107153087: delta-like protein 1 isoform X1 [K06051]
107153149: delta-like protein 1 [K06051]
Dll3 (107151739): delta-like protein 3 [K06051]
Notch1 (107159127): neurogenic locus notch homolog protein 1 [K02599]
Notch2 (107158599): neurogenic locus notch homolog protein 2 [K20994]
Notch3 (107145027): neurogenic locus notch homolog protein 3 [K20995]
Notch4 (107143763): neurogenic locus notch homolog protein 4 isoform X1 [K20996]
Hes1 (107154386): transcription factor HES-1 [K06054]
Hey1 (107142464): hairy/enhancer-of-split related with YRPW motif protein 1 isoform X1 [K09091]
Heyl (107141493): hairy/enhancer-of-split related with YRPW motif-like protein [K09091]
Hey2 (107155148): hairy/enhancer-of-split related with YRPW motif protein 2 [K09091]
Flt4 (107159792): vascular endothelial growth factor receptor 3 [K05097; EC 2.7.10.1]
Shh (107156278): sonic hedgehog protein [K11988]
Ptch1 (107157623): protein patched homolog 1 [K06225]
Smo (107149063): LOW QUALITY PROTEIN: smoothened homolog [K06226]
Kif7 (107148432): kinesin-like protein KIF7 isoform X1 [K18806]
Sufu (107149839): suppressor of fused homolog isoform X1 [K06229]
Gli1 (107140134): zinc finger protein GLI1 [K16797]
Gli2 (107136590): zinc finger protein GLI2 [K16798]
Gli3 (107146060): transcriptional activator GLI3 isoform X1 [K06230]
Bmp2 (107145218): LOW QUALITY PROTEIN: bone morphogenetic protein 2 [K21283]
Bmp4 (107138284): bone morphogenetic protein 4 isoform X1 [K04662]
Hhip (107141239): hedgehog-interacting protein isoform X1 [K06231]
Ptch2 (107141833): protein patched homolog 2 isoform X1 [K11101]
Ar (107155629): androgen receptor [K08557]
Hsp90ab1 (107143959): heat shock protein HSP 90-beta [K04079]
Hsp90aa1 (107150665): heat shock protein HSP 90-alpha isoform X1 [K04079]
Hsp90b1 (107139953): endoplasmin [K09487]

[Compounds on the reference map, across all species]
Hydrogen peroxide; DNA; Calcium cation; Fumarate; (S)-Malate; Diacylglycerol; Cholesterol; Androstenedione; Progesterone; Phosphatidate; Nitric oxide; Testosterone; 3',5'-Cyclic AMP; Prostaglandin E2; 1-Acyl-sn-glycerol 3-phosphate; Superoxide; Cortisol; Cortisone; Retinoate; Estradiol-17beta; Dehydroepiandrosterone; D-myo-Inositol 1,4,5-trisphosphate; Acrolein; Dihydrotestosterone; Phosphatidylinositol-3,4,5-trisphosphate; Flutamide; 9-cis-Retinoic acid; 2-Amino-1-methyl-6-phenylimidazo[4,5-b]pyridine; Hydroxyl radical; Hydroperoxyl radical; 4-Hydroxynonenal

[Related pathways]
PPAR signaling pathway; MAPK signaling pathway; Calcium signaling pathway; cAMP signaling pathway; Cytokine-cytokine receptor interaction; HIF-1 signaling pathway; Cell cycle; p53 signaling pathway; mTOR signaling pathway; PI3K-Akt signaling pathway; Apoptosis; Wnt signaling pathway; Notch signaling pathway; Hedgehog signaling pathway; TGF-beta signaling pathway; VEGF signaling pathway; Focal adhesion; ECM-receptor interaction; Adherens junction; JAK-STAT signaling pathway; Estrogen signaling pathway
